S-adenosyl-L-methionine biosynthesis

Organism: Brassica oleracea var. capitata
Source: Boleracea_capitataCyc enzyme list, placed on PMN pathways by enzyme name (computationally predicted pathway/genome database)

Identifier: SAM-PWY
Synonyms: S-adenosylmethionine biosynthesis
Pathway class: S-adenosyl-L-methionine Biosynthesis
Part of: L-methionine salvage cycle I (bacteria and plants); L-methionine salvage cycle II (plants)
Linked pathways: L-methionine -> L-methionine biosynthesis I
Evidence in the reference record: experimental

Summary (from the reference record of this pathway):
The biosynthesis of S-adenosylmethionine (SAM), an important methyl donor, is from methionine. The condensation of methionine and ATP results in a positively charged and thus active sulfonium ion in SAM, and consequently the bounded methyl group can be easily transferred to methyl acceptors.

Steps:
1. ATP + L-methionine + H2O => S-adenosyl-L-methionine + phosphate + diphosphate (EC 2.5.1.6; S-ADENMETSYN-RXN)
   enzyme: methionine adenosyltransferase, encoded by Bol037698, Bol005587, Bol030707, Bol022938, Bol011415, Bol009286

Genes (6): Bol037698, Bol005587, Bol030707, Bol022938, Bol011415, Bol009286
